Clusters of the STRING functional association network
Organism: Capsicum annuum
Each line gives the genes, then the name.

T459_23909, T459_26552, T459_20128, T459_20923, T459_05581 -> Negative regulation of brassinosteroid mediated signaling pathway, and MAC/Perforin domain
T459_31785, T459_22251, T459_04845, T459_04187, T459_10436, T459_11385, T459_19817, T459_20531, T459_19816, T459_32862, T459_35018, T459_34251, T459_33362, T459_32590, T459_26709, T459_26711, T459_27055, T459_27059, T459_25140, T459_25139, T459_26099, T459_26360, T459_22990, T459_23960, T459_21322, T459_21576, T459_22007, T459_18692, T459_20001, T459_20872, T459_20871, T459_21032, T459_16640, T459_13549, T459_13557, T459_13558, T459_07425, T459_07427, T459_08034, T459_09273, T459_09272, T459_04128, T459_04365, T459_05843, T459_06492, T459_06493, T459_06950, T459_00048, T459_00394, T459_01318, T459_03644 -> Mixed, incl. Stimuli-sensing channels, and TraB/PryY-like
T459_31785, T459_04845, T459_04187, T459_10436, T459_11385, T459_20531, T459_19816, T459_32862, T459_35018, T459_34251, T459_33362, T459_26709, T459_26711, T459_25140, T459_25139, T459_26099, T459_26360, T459_22990, T459_23960, T459_21322, T459_22007, T459_18692, T459_20001, T459_21032, T459_13549, T459_13557, T459_13558, T459_07425, T459_07427, T459_09273, T459_09272, T459_04128, T459_04365, T459_05843, T459_06492, T459_06493, T459_06950, T459_00048, T459_00394 -> Stimuli-sensing channels, and TraB/PryY-like
T459_04187, T459_19816, T459_32862, T459_35018, T459_34251, T459_33362, T459_26711, T459_25140, T459_26099, T459_26360, T459_22990, T459_21322, T459_18692, T459_21032, T459_13549, T459_13558, T459_07425, T459_07427, T459_04128, T459_05843, T459_06492, T459_06493, T459_06950, T459_00048 -> Stimuli-sensing channels, and Acyl chain remodelling of PE
T459_04187, T459_19816, T459_32862, T459_34251, T459_33362, T459_26711, T459_26099, T459_26360, T459_22990, T459_21322, T459_18692, T459_13549, T459_13558, T459_07425, T459_07427, T459_04128, T459_05843, T459_06492, T459_06950 -> Acyl chain remodelling of PE, and Stimuli-sensing channels
T459_19816, T459_32862, T459_33362, T459_26711, T459_22990, T459_18692, T459_13549, T459_07425, T459_04128, T459_06492 -> Stimuli-sensing channels, and Tub family
T459_26711, T459_22990, T459_13549, T459_04128, T459_06492 -> Tub family, and Stimuli-sensing channels
T459_04187, T459_34251, T459_26099, T459_26360, T459_21322, T459_07427, T459_05843 -> Mixed, incl. Glycerolipid catabolic process, and Phospholipase A2 activity
T459_31785, T459_04845, T459_10436, T459_11385, T459_20531, T459_26709, T459_23960, T459_20001, T459_09273, T459_09272, T459_04365, T459_00394 -> Mixed, incl. TraB/PryY-like, and Outer mitochondrial membrane protein complex
T459_31785, T459_04845, T459_10436, T459_23960, T459_20001 -> TraB/PryY-like, and Plant specific mitochondrial import receptor subunit TOM20
T459_11385, T459_20531, T459_09273, T459_09272, T459_00394 -> TraB/PryY-like, and Prosthetic group metabolic process
T459_19817, T459_27055, T459_27059, T459_20872, T459_20871 -> Enoyl-CoA hydratase/isomerase, and Stimuli-sensing channels
T459_32391, T459_28874, T459_20596, T459_09361, T459_10845 -> Mixed, incl. Molybdate transporter 1/2, and mRNA 3-UTR binding
T459_33604, T459_33603, T459_11844, T459_17196, T459_19438, T459_33703, T459_20820, T459_05478 -> Mixed, incl. ZNRF4 /RNF13/RNF167, PA domain, and Proteolipid membrane potential modulator
T459_21845, T459_03350, T459_30715, T459_30718, T459_12311, T459_01380, T459_22273, T459_31866, T459_35508, T459_35215, T459_35115, T459_35116, T459_35084, T459_35083, T459_32456, T459_32268, T459_31863, T459_31873, T459_31875, T459_31864, T459_31874, T459_29502, T459_29528, T459_29505, T459_30722, T459_30713, T459_30757, T459_30787, T459_30716, T459_30756, T459_26744, T459_27957, T459_25193, T459_22723, T459_22726, T459_22271, T459_19681, T459_20792, T459_14450, T459_09234, T459_06408, T459_01814, T459_01815, T459_01876 -> Transcription factor, MADS-box
T459_21845, T459_03350, T459_30715, T459_30718, T459_12311, T459_01380, T459_22273, T459_35508, T459_35215, T459_35115, T459_35116, T459_35083, T459_32456, T459_32268, T459_31863, T459_31873, T459_31875, T459_31864, T459_31874, T459_29502, T459_29528, T459_29505, T459_30722, T459_30713, T459_30757, T459_30787, T459_30716, T459_30756, T459_27957, T459_25193, T459_22723, T459_22726, T459_22271, T459_19681, T459_20792, T459_06408, T459_01814, T459_01815, T459_01876 -> Transcription factor, MADS-box
T459_21845, T459_30715, T459_30718, T459_12311, T459_01380, T459_22273, T459_35508, T459_35115, T459_35116, T459_35083, T459_32456, T459_32268, T459_31863, T459_31873, T459_31875, T459_31864, T459_29528, T459_29505, T459_30722, T459_30713, T459_30757, T459_30716, T459_27957, T459_25193, T459_22723, T459_22726, T459_22271, T459_19681, T459_20792, T459_06408, T459_01814, T459_01815, T459_01876 -> Transcription factor, MADS-box
T459_21845, T459_30715, T459_22273, T459_35508, T459_35116, T459_35083, T459_31873, T459_31875, T459_31864, T459_29528, T459_29505, T459_30722, T459_30757, T459_30716, T459_27957, T459_25193, T459_22723, T459_22726, T459_19681, T459_20792, T459_01814, T459_01815, T459_01876 -> MADS SRF-like, and Transcription factor, MADS-box
T459_21845, T459_22273, T459_35508, T459_31873, T459_31864, T459_29528, T459_30722, T459_30716, T459_25193, T459_22723, T459_22726, T459_19681, T459_20792, T459_01814, T459_01815, T459_01876 -> MADS SRF-like, and Transcription factor, MADS-box
T459_31864, T459_29528, T459_30722, T459_22723, T459_19681, T459_20792, T459_01814, T459_01876 -> MADS SRF-like, and MADS
T459_22273, T459_31873, T459_30716, T459_25193, T459_22726 -> Floral meristem determinacy, and MADS
T459_01380, T459_35115, T459_32456, T459_31863, T459_30713, T459_06408 -> MADS SRF-like, and MADS MEF2-like
T459_22724, T459_35615, T459_29522, T459_29515, T459_29519, T459_30606, T459_28538, T459_22276, T459_12091, T459_12613, T459_09992, T459_10104, T459_00611, T459_00615, T459_00662, T459_01312, T459_01824 -> Transcription factor, MADS-box
T459_22724, T459_35615, T459_29515, T459_29519, T459_01312 -> Transcription factor, MADS-box
T459_29522, T459_28538, T459_12091, T459_00611, T459_00662 -> MADS
T459_33192, T459_17636, T459_06750, T459_06749, T459_00402, T459_01309, T459_02401, T459_21074, T459_35235, T459_31867, T459_31868, T459_29323, T459_29511, T459_29520, T459_29507, T459_29523, T459_29526, PepMADS, T459_27947, T459_26504, T459_22710, T459_20612, T459_15431, T459_13327, T459_10668, T459_05082, AN, T459_06261, T459_06518, T459_06790, T459_06791, T459_03895, AGL1, PPI, MADS1 -> MADS MEF2-like, and Zinc finger protein CONSTANS-like
T459_33192, T459_06750, T459_00402, T459_01309, T459_02401, T459_35235, T459_31867, T459_31868, T459_29511, T459_29520, T459_29523, T459_29526, PepMADS, T459_27947, T459_26504, T459_22710, T459_13327, T459_06518, AGL1, PPI -> MADS MEF2-like
T459_33192, T459_06750, T459_01309, T459_02401, T459_31867, T459_31868, T459_29523, PepMADS, T459_27947, T459_26504, T459_22710, T459_13327, T459_06518, AGL1, PPI -> MADS MEF2-like
T459_33192, T459_06750, T459_02401, PepMADS, T459_27947, T459_26504, T459_22710, T459_13327, AGL1, PPI -> MADS MEF2-like
T459_02401, T459_27947, T459_13327, AGL1, PPI -> Stamen formation, and Transcription factor, K-box
T459_17636, T459_06749, T459_21074, T459_20612, T459_15431, T459_10668, T459_05082, AN, T459_06261, T459_06790, T459_06791, T459_03895, MADS1 -> Mixed, incl. Zinc finger protein CONSTANS-like, and Meristem initiation
T459_21074, T459_20612, T459_10668, AN, T459_06261 -> Protein WUSCHEL-like, and Meristem initiation
T459_17636, T459_06749, T459_06790, T459_06791, T459_03895 -> Zinc finger protein CONSTANS-like, and QUIRKY-like, third C2 domain
T459_35459, T459_33030, T459_29508, T459_29524, T459_20047, T459_00616 -> MADS
T459_17319, T459_30384, T459_02909, T459_31292, T459_08298, T459_20670, T459_33282, T459_21640, T459_17402, T459_17939, T459_15096, T459_04641, T459_01446 -> Mixed, incl. Regulation of signaling receptor activity, and Carbohydrate binding domain
T459_17319, T459_02909, T459_08298, T459_20670, T459_33282, T459_21640 -> Regulation of signaling receptor activity, and Receptor-like protein kinase ANXUR1-like
T459_21271, T459_33067, T459_01563, T459_27376, T459_23059, T459_07194, T459_05402, T459_04496, T459_13303, T459_11987, T459_05604, T459_11638, T459_18222, T459_17902, T459_33405, T459_27632, T459_28521, T459_28755, T459_24717, T459_25653, T459_26454, T459_23709, T459_19750, T459_20121, T459_20599, T459_20608, T459_16646, T459_17031, T459_17916, T459_18042, T459_14768, T459_12723, T459_12898, T459_12897, T459_13302, T459_08322, T459_09229, T459_09859, T459_04533, T459_04774, T459_05931, T459_06096, T459_06974, T459_06973, T459_00400, T459_00965, T459_02359, T459_03370, T459_03886, HB1 -> Homeodomain, and Putative transcription factor GTE, bromodomain
T459_21271, T459_33067, T459_01563, T459_27376, T459_23059, T459_07194, T459_05402, T459_04496, T459_13303, T459_11987, T459_05604, T459_11638, T459_18222, T459_17902, T459_33405, T459_27632, T459_28521, T459_28755, T459_24717, T459_25653, T459_26454, T459_23709, T459_19750, T459_20599, T459_20608, T459_16646, T459_17916, T459_18042, T459_14768, T459_12898, T459_12897, T459_13302, T459_08322, T459_09229, T459_09859, T459_04533, T459_04774, T459_05931, T459_06096, T459_06974, T459_06973, T459_00400, T459_02359, T459_03370, HB1 -> Homeobox KN domain, and Homeobox, conserved site
T459_21271, T459_33067, T459_01563, T459_23059, T459_07194, T459_13303, T459_11987, T459_05604, T459_11638, T459_17902, T459_33405, T459_27632, T459_28521, T459_28755, T459_24717, T459_25653, T459_26454, T459_23709, T459_20599, T459_20608, T459_17916, T459_18042, T459_14768, T459_12898, T459_12897, T459_13302, T459_08322, T459_09229, T459_09859, T459_04533, T459_05931, T459_00400, T459_02359, T459_03370, HB1 -> Homeobox KN domain, and Homeobox, conserved site
T459_21271, T459_33067, T459_01563, T459_13303, T459_17902, T459_33405, T459_27632, T459_28521, T459_28755, T459_25653, T459_26454, T459_23709, T459_20599, T459_20608, T459_18042, T459_14768, T459_12898, T459_12897, T459_13302, T459_08322, T459_04533, T459_05931, T459_00400, T459_02359, T459_03370, HB1 -> Homeobox KN domain, and Homeobox associated leucin zipper
